Entner-Doudoroff pathway in Oceanimonas GK1

Genome GCF_000243075.1 (Gammaproteobacteria); 1 of 1 orthologous groups present.

- Eda, 2-keto-3-deoxy-6-phosphogluconate aldolase (COG0800; EC 4.1.2.14): GU3_RS11290 (WP_014292669.1, 208 aa)
